MapMan bin: Photosynthesis > photophosphorylation > photosystem I > PS-I complex > component PsaI
Species: Beta vulgaris subsp. vulgaris
Database: MapMan bin assignment (MapMan store resource 534)
Identifier: 1.1.4.2.9
Parent bin: Photosynthesis > photophosphorylation > photosystem I > PS-I complex

Genes assigned to this bin (2):
- alg63298.1
- bv7_180290_huja
